Pathway: Pyruvate metabolism - Shouchella hunanensis
KEGG pathway shua00620
Organism: Shouchella hunanensis (Prokaryotes > Bacteria > Bacilli > Shouchella)
The steps and any description are KEGG's general ones. This genome's genes are matched to them by orthology.
Class: Metabolism > Carbohydrate metabolism

## Pyruvate oxidation, pyruvate => acetyl-CoA (module M00307, complete in this genome)
1) Pyruvate + Thiamin diphosphate => 2-(alpha-Hydroxyethyl)thiamine diphosphate. Pyruvate + Thiamin diphosphate <=> 2-(alpha-Hydroxyethyl)thiamine diphosphate + CO2 (R00014, EC 1.2.4.1). Catalysed by pyruvate dehydrogenase E1 component subunit alpha: pdhA (PQ477_00050), pdhA (PQ477_12600); pyruvate dehydrogenase E1 component subunit beta: PQ477_00045, PQ477_12605.
2) 2-(alpha-Hydroxyethyl)thiamine diphosphate + Enzyme N6-(lipoyl)lysine <=> [Dihydrolipoyllysine-residue acetyltransferase] S-acetyldihydrolipoyllysine + Thiamin diphosphate (R03270, EC 1.2.4.1). Catalysed by pyruvate dehydrogenase E1 component subunit alpha: pdhA; pyruvate dehydrogenase E1 component subunit beta: PQ477_00045, PQ477_12605.
3) [Dihydrolipoyllysine-residue acetyltransferase] S-acetyldihydrolipoyllysine <=> Acetyl-CoA + Enzyme N6-(dihydrolipoyl)lysine. Acetyl-CoA + Enzyme N6-(dihydrolipoyl)lysine <=> CoA + [Dihydrolipoyllysine-residue acetyltransferase] S-acetyldihydrolipoyllysine (R02569, EC 2.3.1.12). Catalysed by pyruvate dehydrogenase E2 component (dihydrolipoyllysine-residue acetyltransferase): PQ477_00040, PQ477_12610.
  Alternative to steps 1-3: Pyruvate => Acetyl-CoA. Pyruvate + CoA + NAD+ <=> Acetyl-CoA + CO2 + NADH + H+ (R00209, EC 1.2.1.104). Catalysed by pyruvate dehydrogenase E1 component subunit alpha: pdhA; pyruvate dehydrogenase E1 component subunit beta: PQ477_00045, PQ477_12605; dihydrolipoyl dehydrogenase: lpdA (PQ477_00035), lpdA (PQ477_00195), PQ477_12615; pyruvate dehydrogenase E2 component (dihydrolipoyllysine-residue acetyltransferase): PQ477_00040, PQ477_12610.
4) Enzyme N6-(dihydrolipoyl)lysine <=> Enzyme N6-(lipoyl)lysine. Enzyme N6-(dihydrolipoyl)lysine + NAD+ <=> Enzyme N6-(lipoyl)lysine + NADH + H+ (R07618, EC 1.8.1.4). Catalysed by dihydrolipoyl dehydrogenase: lpdA, PQ477_12615.

## Phosphate acetyltransferase-acetate kinase pathway, acetyl-CoA => acetate (module M00579, complete in this genome)
1) Acetyl-CoA <=> Acetyl phosphate. Acetyl-CoA + Orthophosphate <=> CoA + Acetyl phosphate (R00230, EC 2.3.1.8). Catalysed by phosphate acetyltransferase: pta (PQ477_06490).
2) Acetyl phosphate <=> Acetate. ATP + Acetate <=> ADP + Acetyl phosphate (R00315, EC 2.7.2.1). Catalysed by acetate kinase: PQ477_01720.

## Further reactions
  Oxaloacetate <=> (S)-Malate. (S)-Malate + NAD+ <=> Oxaloacetate + NADH + H+ (R00342, EC 1.1.1.37). Catalysed by malate dehydrogenase: mdh (PQ477_01590).
  Phosphoenolpyruvate => Pyruvate. ATP + Pyruvate <=> ADP + Phosphoenolpyruvate (R00200, EC 2.7.1.40). Catalysed by pyruvate kinase: pyk (PQ477_01610).
  Acetyl phosphate => Acetate. Acetyl phosphate + H2O <=> Acetate + Orthophosphate (R00317, EC 3.6.1.7). Catalysed by acylphosphatase: PQ477_19480.
  Acetate <=> Acetyl adenylate. ATP + Acetate <=> Diphosphate + Acetyl adenylate (R00316, EC 6.2.1.1). Catalysed by acetyl-CoA synthetase: acsA (PQ477_01810), PQ477_13090.
  Acetyl adenylate <=> Acetyl-CoA. Acetyl adenylate + CoA <=> AMP + Acetyl-CoA (R00236, EC 6.2.1.1). Catalysed by acetyl-CoA synthetase: acsA, PQ477_13090.
  Acetyl-CoA => Acetoacetyl-CoA. 2 Acetyl-CoA <=> CoA + Acetoacetyl-CoA (R00238, EC 2.3.1.9). Catalysed by acetyl-CoA C-acetyltransferase: PQ477_06395, PQ477_11110, PQ477_18380.
  (S)-Malate <=> Pyruvate. (S)-Malate + NAD+ <=> Pyruvate + CO2 + NADH + H+ (R00214, EC 1.1.1.38). Catalysed by malate dehydrogenase (oxaloacetate-decarboxylating): PQ477_01635, PQ477_06860.
  Pyruvate => Oxaloacetate. ATP + Pyruvate + HCO3- <=> ADP + Orthophosphate + Oxaloacetate (R00344, EC 6.4.1.1). Catalysed by pyruvate carboxylase: pyc (PQ477_20770).
  Acetyl-CoA => Malonyl-CoA. ATP + Acetyl-CoA + HCO3- <=> ADP + Orthophosphate + Malonyl-CoA (R00742, EC 6.4.1.2). Catalysed by acetyl-CoA carboxylase, biotin carboxylase subunit: accC (PQ477_00275), PQ477_15090; acetyl-CoA carboxylase carboxyl transferase subunit alpha: PQ477_01620; acetyl-CoA carboxylase carboxyl transferase subunit beta: accD (PQ477_01625); acetyl-CoA carboxylase biotin carboxyl carrier protein: accB (PQ477_00280), PQ477_15095.
  Acetyl-CoA => alpha-Isopropylmalate. alpha-Isopropylmalate + CoA <=> Acetyl-CoA + 3-Methyl-2-oxobutanoic acid + H2O (R01213, EC 2.3.3.13). Catalysed by 2-isopropylmalate synthase: PQ477_01205.
  (R)-Lactate => Pyruvate. (R)-Lactate + 2 Ferricytochrome c <=> Pyruvate + 2 Ferrocytochrome c + 2 H+ (R00197, EC 1.1.2.4). Catalysed by D-lactate dehydrogenase (cytochrome): PQ477_18370.
  Oxaloacetate <=> Phosphoenolpyruvate. ATP + Oxaloacetate <=> ADP + Phosphoenolpyruvate + CO2 (R00341, EC 4.1.1.49). Catalysed by phosphoenolpyruvate carboxykinase (ATP): pckA (PQ477_02025).
  Phosphoenolpyruvate => Pyruvate. Nucleoside triphosphate + Pyruvate <=> NDP + Phosphoenolpyruvate (R02320, EC 2.7.1.40). Catalysed by pyruvate kinase: pyk.
  (S)-Malate <=> Fumarate. (S)-Malate <=> Fumarate + H2O (R01082, EC 4.2.1.2). Catalysed by fumarate hydratase, class II: fumC (PQ477_16615).
  (S)-Malate <=> Oxaloacetate. (S)-Malate + FAD <=> Oxaloacetate + FADH2 (R01257, EC 1.1.5.4). Catalysed by malate dehydrogenase (quinone): mqo (PQ477_07370).
  Ethanol <=> Acetaldehyde. Ethanol + NADP+ <=> Acetaldehyde + NADPH + H+ (R00746, EC 1.1.1.2). Catalysed by alcohol dehydrogenase (NADP+): PQ477_09980.
  Acetaldehyde <=> Acetate. Acetaldehyde + NAD+ + H2O <=> Acetate + NADH + H+ (R00710, EC 1.2.1.3). Catalysed by aldehyde dehydrogenase (NAD+): PQ477_07070, PQ477_14315.
  Acetaldehyde <=> Acetate. Acetaldehyde + NADP+ + H2O <=> Acetate + NADPH + H+ (R00711, EC 1.2.1.-). Catalysed by aldehyde dehydrogenase: PQ477_13850.
  (R)-S-Lactoylglutathione => (R)-Lactate. (R)-S-Lactoylglutathione + H2O <=> Glutathione + (R)-Lactate (R01736, EC 3.1.2.6). Catalysed by hydroxyacylglutathione hydrolase: PQ477_00425, PQ477_18495.
  Methylglyoxal => Pyruvate. Methylglyoxal + NAD+ + H2O <=> Pyruvate + NADH + H+ (R00203, EC 1.2.1.22). Catalysed by lactaldehyde dehydrogenase / glycolaldehyde dehydrogenase: aldA (PQ477_09290).
  (S)-Lactaldehyde => (S)-Lactate. (S)-Lactaldehyde + NAD+ + H2O <=> (S)-Lactate + NADH + H+ (R01446, EC 1.2.1.22). Catalysed by lactaldehyde dehydrogenase / glycolaldehyde dehydrogenase: aldA.

## Other genes on the map
  PQ477_08075: D-glycerate dehydrogenase [K00090; EC 1.1.1.79, 1.1.1.81, 1.1.1.215]

## Modules complete in this genome
  Phosphate acetyltransferase-acetate kinase pathway, acetyl-CoA => acetate (M00579)
  Pyruvate oxidation, pyruvate => acetyl-CoA (M00307)
